CDP-diacylglycerol biosynthesis in Corynebacterium alimapuense

Class: Phospholipid metabolism. Proteins placed by automatic annotation (unreviewed entries).

Sub-pathway: CDP-diacylglycerol from sn-glycerol 3-phosphate
Step 3 of 3: phosphatidate cytidylyltransferase (EC 2.7.7.41). Genes: C5L39_03310 (A0A3M8KB33)
  a 1,2-diacyl-sn-glycero-3-phosphate + CTP + H(+) = a CDP-1,2-diacyl-sn-glycerol + diphosphate [RHEA:16229]
